Organism: Allonocardiopsis opalescens. Proteins placed by automatic annotation (unreviewed entries).

Member: fructose-bisphosphatase (EC 3.1.3.11). Genes: CLV72_101515 (A0A2T0QDB2)
  beta-D-fructose 1,6-bisphosphate + H2O = beta-D-fructose 6-phosphate + phosphate [RHEA:11064]
Member: triose-phosphate isomerase (EC 5.3.1.1). Genes: tpiA (CLV72_110325, A0A2T0PUI2)
  D-glyceraldehyde 3-phosphate = dihydroxyacetone phosphate [RHEA:18585]

Pathway: gluconeogenesis (carbohydrate biosynthesis) in Allonocardiopsis opalescens.
